L-threonine biosynthesis in Acrocarpospora corrugata

Class: Amino-acid biosynthesis. Proteins placed by automatic annotation (unreviewed entries).

Sub-pathway: L-threonine from L-aspartate
Step 1 of 5: aspartate kinase (EC 2.7.2.4). Genes: Acor_32190 (A0A5M3VWG2)
  L-aspartate + ATP = 4-phospho-L-aspartate + ADP [RHEA:23776]
Step 3 of 5: homoserine dehydrogenase (EC 1.1.1.3). Genes: Acor_46000 (A0A5M3W1D1)
  L-homoserine + NAD(+) = L-aspartate 4-semialdehyde + NADH + H(+) [RHEA:15757]
  L-homoserine + NADP(+) = L-aspartate 4-semialdehyde + NADPH + H(+) [RHEA:15761]
Step 4 of 5: homoserine kinase (EC 2.7.1.39). Genes: thrB (Acor_45920, A0A5M3W1D6)
  L-homoserine + ATP = O-phospho-L-homoserine + ADP + H(+) [RHEA:13985]
Step 5 of 5: threonine synthase (EC 4.2.3.1). Genes: Acor_45930 (A0A5M3W069)
  O-phospho-L-homoserine + H2O = L-threonine + phosphate [RHEA:10840]
